Organism: Bos taurus

Ligands in cell-cell communication lists:
IFNG (Interferon gamma): listed by ConnectomeDB2025; inferred from the human pair; PMID 10811850, 10986460, 11250200, 12165521

Receptor: IFNGR1